L-serine biosynthesis in Pontibacter ummariensis

Class: Amino-acid biosynthesis. Proteins placed by automatic annotation (unreviewed entries).

Sub-pathway: L-serine from 3-phospho-D-glycerate
Step 1 of 3: phosphoglycerate dehydrogenase (EC 1.1.1.95); 2-oxoglutarate reductase (EC 1.1.1.399). Genes: SAMN06296052_110128 (A0A239G9J8)
  (2R)-3-phosphoglycerate + NAD(+) = 3-phosphooxypyruvate + NADH + H(+) [RHEA:12641]
  (R)-2-hydroxyglutarate + NAD(+) = 2-oxoglutarate + NADH + H(+) [RHEA:49612]
Step 2 of 3: phosphoserine transaminase (EC 2.6.1.52). Genes: SAMN06296052_106145 (A0A239EF82), SAMN06296052_110129 (A0A239GAK4)
  O-phospho-L-serine + 2-oxoglutarate = 3-phosphooxypyruvate + L-glutamate [RHEA:14329]
  4-(phosphooxy)-L-threonine + 2-oxoglutarate = (R)-3-hydroxy-2-oxo-4-phosphooxybutanoate + L-glutamate [RHEA:16573]
